One subsystem of AGORA2 Streptococcus mutans ERR2221288, a genome-scale metabolic model of Streptococcus mutans ERR2221288, version 2.01: 8 reactions and 7 genes.

1. acyl-carrier protein synthase, EC 2.7.8.7
   apoprotein + CoA → acyl carrier protein + H+ + adenosine 3,5-bismonophosphate(4-)  (cytosol)
   Genes: ERR2221288.contigs.RAST.CDS.117
   MetaNetX MNXR81542

2. 2 dehydropantoate 2 reductase, EC 1.1.1.169
   2-Dehydropantoate + H+ + NADPH ⇌ NADP+ + (R)-Pantoate  (cytosol)
   Genes: ERR2221288.contigs.RAST.CDS.957
   MetaNetX MNXR1788

3. Pantothenate Kinase, EC 2.7.1.33
   ATP + (R)-Pantothenate → D-4-Phosphopantothenate + ADP + H+  (cytosol)
   Genes: ERR2221288.contigs.RAST.CDS.1246
   Rhea 16376; KEGG R03018; MetaNetX MNXR103050

4. Phosphopantothenate-Cysteine Ligase, EC 6.3.2.-, 6.3.2.5
   D-4-Phosphopantothenate + ATP + L-cysteine → N-((R)-4-Phosphopantothenoyl)-L-cysteine + AMP + H+ + Diphosphate  (cytosol)
   Genes: ERR2221288.contigs.RAST.CDS.1295
   Rhea 25159; KEGG R04230; MetaNetX MNXR103120

5. Phosphopantothenoylcysteine Decarboxylase, EC 4.1.1.36
   N-((R)-4-Phosphopantothenoyl)-L-cysteine + H+ → CO2 + Pantetheine 4-phosphate  (cytosol)
   Genes: ERR2221288.contigs.RAST.CDS.1295 and ERR2221288.contigs.RAST.CDS.1294
   Rhea 16796; KEGG R03269; MetaNetX MNXR103098

6. Phosphopantetheine Adenylyltransferase (Ec 2.7.7.3)
   ATP + H+ + Pantetheine 4-phosphate → Dephospho-CoA + Diphosphate  (cytosol)
   Genes: ERR2221288.contigs.RAST.CDS.1705
   MetaNetX MNXR4514

7. Dephospho Coenzyme A Kinase, EC 2.7.1.24
   ATP + Dephospho-CoA → ADP + CoA + H+  (cytosol)
   Genes: ERR2221288.contigs.RAST.CDS.1418
   Rhea 18248; KEGG R00130; MetaNetX MNXR97762

8. (R)-4-Phosphopantothenate:L-Cysteine Ligase Ec:6.3.2.5
   D-4-Phosphopantothenate + CTP + L-cysteine → N-((R)-4-Phosphopantothenoyl)-L-cysteine + CMP + H+ + Diphosphate  (cytosol)
   Genes: ERR2221288.contigs.RAST.CDS.1295
   MetaNetX MNXR4400

Subsystem: CoA synthesis